Organism: Heliomicrobium modesticaldum Ice1. Proteins placed by automatic annotation (unreviewed entries).

Sub-pathway: L-serine from 3-phospho-D-glycerate
Step 1 of 3: phosphoglycerate dehydrogenase (EC 1.1.1.95); 2-oxoglutarate reductase (EC 1.1.1.399). Genes: serA (HM1_0851, B0TAQ8)
  (2R)-3-phosphoglycerate + NAD(+) = 3-phosphooxypyruvate + NADH + H(+) [RHEA:12641]
  (R)-2-hydroxyglutarate + NAD(+) = 2-oxoglutarate + NADH + H(+) [RHEA:49612]
Step 2 of 3: phosphoserine transaminase (EC 2.6.1.52). Genes: serC (HM1_2036, B0TG97)
  O-phospho-L-serine + 2-oxoglutarate = 3-phosphooxypyruvate + L-glutamate [RHEA:14329]
  4-(phosphooxy)-L-threonine + 2-oxoglutarate = (R)-3-hydroxy-2-oxo-4-phosphooxybutanoate + L-glutamate [RHEA:16573]

Pathway: L-serine biosynthesis (amino-acid biosynthesis) in Heliomicrobium modesticaldum Ice1.
